Organism: Microbispora triticiradicis. Proteins placed by automatic annotation (unreviewed entries).

Sub-pathway: cob(II)yrinate a,c-diamide from precorrin-2 (aerobic route)
Step 9 of 10: hydrogenobyrinic acid a,c-diamide synthase (glutamine-hydrolyzing) (EC 6.3.5.9). Genes: cobB (FED44_19625, A0A5R8YXJ9)
  hydrogenobyrinate + 2 L-glutamine + 2 ATP + 2 H2O = hydrogenobyrinate a,c-diamide + 2 L-glutamate + 2 ADP + 2 phosphate + 2 H(+) [RHEA:12544]

Sub-pathway: adenosylcobalamin from cob(II)yrinate a,c-diamide
Step 2 of 7: corrinoid adenosyltransferase (EC 2.5.1.17). Genes: FED44_24570 (A0A5R8YR98)
  2 cob(II)alamin + reduced [electron-transfer flavoprotein] + 2 ATP = 2 adenosylcob(III)alamin + 2 triphosphate + oxidized [electron-transfer flavoprotein] + 3 H(+) [RHEA:28671]
  2 cob(II)yrinate a,c diamide + reduced [electron-transfer flavoprotein] + 2 ATP = 2 adenosylcob(III)yrinate a,c-diamide + 2 triphosphate + oxidized [electron-transfer flavoprotein] + 3 H(+) [RHEA:11528]
Step 5 of 7: adenosylcobinamide-phosphate guanylyltransferase (EC 2.7.7.62); adenosylcobinamide kinase (EC 2.7.1.156). Genes: FED44_30710 (A0A5R8YK20)
  adenosylcob(III)inamide phosphate + GTP + H(+) = adenosylcob(III)inamide-GDP + diphosphate [RHEA:22712]
  adenosylcob(III)inamide + GTP = adenosylcob(III)inamide phosphate + GDP + H(+) [RHEA:15765]
  adenosylcob(III)inamide + ATP = adenosylcob(III)inamide phosphate + ADP + H(+) [RHEA:15769]
Step 7 of 7: adenosylcobinamide-GDP ribazoletransferase (EC 2.7.8.26). Genes: cobS (FED44_30715, A0A5R8YK94)
  alpha-ribazole 5'-phosphate + adenosylcob(III)inamide-GDP = adenosylcob(III)alamin 5'-phosphate + GMP + H(+) [RHEA:23560]
  alpha-ribazole + adenosylcob(III)inamide-GDP = adenosylcob(III)alamin + GMP + H(+) [RHEA:16049]

Not placed at a step:
Other members. Genes: cobD (FED44_23165, A0A5R8YSY9), cbiE (FED44_19590, A0A5R8YW90), cobM (FED44_19595, A0A5R8YW94), cobQ (FED44_19645, A0A5R8YWA5), FED44_19610 (A0A5R8YWB1), FED44_19600 (A0A5R8YWD4), FED44_19605 (A0A5R8YWM2)

Pathway: adenosylcobalamin biosynthesis (cofactor biosynthesis) in Microbispora triticiradicis.
